A KEGG organism pathway
Organism: Neurospora crassa (Eukaryotes > Fungi > Ascomycetes > Sordariomycetes)
Derived from the reference map by orthology, which does not show that the pathway is active here.

Genes:
  rac-1 (NCU02160): Rac1 homolog-1 [K04392]
  mak-2 (NCU02393): mitogen-activated protein kinase-2 [K04371; EC 2.7.11.24]
  os-2 (NCU07024): osmotic sensitive-2 [K04441; EC 2.7.11.24]

The pathway described above: Toll-like receptor signaling pathway - Neurospora crassa
KEGG pathway ncr04620
Class: Organismal Systems > Immune system

Specific families of pattern recognition receptors are responsible for detecting microbial pathogens and generating innate immune responses. Toll-like receptors (TLRs) are membrane-bound receptors identified as homologs of Toll in Drosophila. Mammalian TLRs are expressed on innate immune cells, such as macrophages and dendritic cells, and respond to the membrane components of Gram-positive or Gram-negative bacteria. Pathogen recognition by TLRs provokes rapid activation of innate immunity by inducing production of proinflammatory cytokines and upregulation of costimulatory molecules. TLR signaling pathways are separated into two groups: a MyD88-dependent pathway that leads to the production of proinflammatory cytokines with quick activation of NF-{kappa}B and MAPK, and a MyD88-independent pathway associated with the induction of IFN-beta and IFN-inducible genes, and maturation of dendritic cells with slow activation of NF-{kappa}B and MAPK.
